Membrane Lipid Metabolism in Roseobacter litoralis Och 149
Subsystem of EMBL GEMs Roseobacter litoralis Och 149, a genome-scale metabolic model of Roseobacter litoralis Och 149. It holds 59 reactions and 35 genes.
The model file names no subsystems; reactions are grouped by the subsystem or pathway that their identifiers have in BiGG, VMH, KEGG or MetaCyc, so a group may be only a fragment of its pathway.

1. Acyl-CoA dehydrogenase (butanoyl-CoA) (ACOAD1f), EC 1.3.99.3
   Butanoyl-CoA + FAD ⇌ Crotonoyl-CoA + FADH2  (cytosol)
   Genes: WP_013960438.1 or WP_013960736.1 or WP_044025336.1

2. 3-hydroxyacyl-CoA dehydratase (3-hydroxybutanoyl-CoA) (ECOAH1), EC 4.2.1.55
   (S)-3-Hydroxybutanoyl-CoA ⇌ Crotonoyl-CoA + H2O  (cytosol)
   Genes: WP_011566556.1 or WP_013962835.1 or WP_013963903.1

3. Acyl-CoA dehydrogenase (hexanoyl-CoA) (ACOAD2f), EC 1.3.99.3
   FAD + Hexanoyl-CoA (n-C6:0CoA) ⇌ FADH2 + Trans-Hex-2-enoyl-CoA  (cytosol)
   Genes: WP_013960438.1 or WP_013960736.1 or WP_044025336.1

4. 3-hydroxyacyl-CoA dehydratase (3-hydroxyhexanoyl-CoA) (ECOAH2), EC 4.2.1.74
   (S)-3-Hydroxyhexanoyl-CoA ⇌ H2O + Trans-Hex-2-enoyl-CoA  (cytosol)
   Genes: WP_011566556.1 or WP_013962835.1 or WP_013963903.1 or WP_013964073.1

5. Acyl-CoA dehydrogenase (octanoyl-CoA) (ACOAD3f), EC 1.3.99.3
   FAD + Octanoyl-CoA (n-C8:0CoA) ⇌ FADH2 + Trans-Oct-2-enoyl-CoA  (cytosol)
   Genes: WP_013960438.1 or WP_013960736.1 or WP_044025336.1

6. 3-hydroxyacyl-CoA dehydratase (3-hydroxyoctanoyl-CoA) (ECOAH3), EC 4.2.1.74
   (S)-3-Hydroxyoctanoyl-CoA ⇌ H2O + Trans-Oct-2-enoyl-CoA  (cytosol)
   Genes: WP_011566556.1 or WP_013962835.1 or WP_013963903.1 or WP_013964073.1

7. Acyl-CoA dehydrogenase (dodecanoyl-CoA) (ACOAD5f), EC 1.3.99.3
   Dodecanoyl-CoA (n-C12:0CoA) + FAD → Trans-Dodec-2-enoyl-CoA + FADH2  (cytosol)
   Genes: WP_013960438.1 or WP_013960736.1 or WP_044025336.1

8. 3-hydroxyacyl-CoA dehydratase (3-hydroxydodecanoyl-CoA) (ECOAH5), EC 4.2.1.74
   (S)-3-Hydroxydodecanoyl-CoA ⇌ Trans-Dodec-2-enoyl-CoA + H2O  (cytosol)
   Genes: WP_011566556.1 or WP_013962835.1 or WP_013963903.1

9. Acyl-CoA dehydrogenase (tetradecanoyl-CoA) (ACOAD6f), EC 1.3.99.3
   FAD + Tetradecanoyl-CoA (n-C14:0CoA) ⇌ FADH2 + Trans-Tetradec-2-enoyl-CoA  (cytosol)
   Genes: WP_013960438.1 or WP_013960736.1 or WP_044025336.1

10. 3-cis-2-trans-enoyl-CoA isomerase (CTECOAI6), EC 5.3.3.8
   Tetradecenoyl-CoA (n-C14:1CoA) ⇌ Trans-Tetradec-2-enoyl-CoA  (cytosol)
   Genes: WP_013961953.1 or WP_013962835.1 or WP_013963903.1

11. 3-hydroxyacyl-CoA dehydratase (3-hydroxytetradecanoyl-CoA) (ECOAH6), EC 4.2.1.74
   (S)-3-Hydroxytetradecanoyl-CoA ⇌ H2O + Trans-Tetradec-2-enoyl-CoA  (cytosol)
   Genes: WP_011566556.1 or WP_013962835.1 or WP_013963903.1 or WP_013964073.1

12. Acyl-CoA dehydrogenase (octadecanoyl-CoA) (ACOAD8f)
   FAD + Stearoyl-CoA (n-C18:0CoA) ⇌ FADH2 + Trans-Octadec-2-enoyl-CoA  (cytosol)
   Genes: WP_013960438.1 or WP_013960736.1 or WP_044025336.1

13. 3-cis-2-trans-enoyl-CoA isomerase (CTECOAI8), EC 5.3.3.8
   Octadecenoyl-CoA (n-C18:1CoA) ⇌ Trans-Octadec-2-enoyl-CoA  (cytosol)
   Genes: WP_013961953.1 or WP_013962835.1 or WP_013963903.1

14. 3-hydroxyacyl-CoA dehydratase (3-hydroxyoctadecanoyl-CoA) (ECOAH8), EC 4.2.1.134
   (S)-3-Hydroxyoctadecanoyl-CoA ⇌ H2O + Trans-Octadec-2-enoyl-CoA  (cytosol)
   Genes: WP_013962835.1 or WP_013963903.1

15. 3-cis-2-trans-enoyl-CoA isomerase (CTECOAI7), EC 5.3.3.8
   Hexadecenoyl-CoA (n-C16:1CoA) ⇌ Trans-Hexadec-2-enoyl-CoA  (cytosol)
   Genes: WP_013961953.1 or WP_013962835.1 or WP_013963903.1

16. Acyl-CoA dehydrogenase (hexadecanoyl-CoA) (ACOAD7f), EC 1.3.99.3
   FAD + Palmitoyl-CoA (n-C16:0CoA) ⇌ FADH2 + Trans-Hexadec-2-enoyl-CoA  (cytosol)
   Genes: WP_013960438.1 or WP_013960736.1 or WP_044025336.1

17. 3-hydroxyacyl-CoA dehydratase (3-hydroxyhexadecanoyl-CoA) (ECOAH7), EC 4.2.1.74
   (S)-3-Hydroxyhexadecanoyl-CoA ⇌ H2O + Trans-Hexadec-2-enoyl-CoA  (cytosol)
   Genes: WP_011566556.1 or WP_013962835.1 or WP_013963903.1 or WP_013964073.1

18. Acetyl-CoA C-acetyltransferase (ACACT1r), EC 2.3.1.9
   2 Acetyl-CoA ⇌ Acetoacetyl-CoA + CoA  (cytosol)
   Genes: WP_013960435.1 or WP_013962629.1 or WP_013964206.1

19. 3-hydroxyacyl-CoA dehydrogenase (acetoacetyl-CoA) (HACD1), EC 1.1.1.35
   Acetoacetyl-CoA + H+ + NADH ⇌ (S)-3-Hydroxybutanoyl-CoA + NAD+  (cytosol)
   Genes: WP_013961945.1 or WP_013963238.1

20. 3-hydroxyacyl-CoA dehydrogenase (acetoacetyl-CoA) (HACD1i), EC 1.1.1.35
   (S)-3-Hydroxybutanoyl-CoA + NAD+ → Acetoacetyl-CoA + H+ + NADH  (cytosol)
   Genes: WP_013961953.1 or WP_013962269.1

21. 3-ketoacyl-CoA thiolase (KAT1), EC 2.3.1.9
   Acetoacetyl-CoA + CoA → 2 Acetyl-CoA  (cytosol)
   Genes: WP_044025443.1

22. Acetyl-CoA C-acyltransferase (butanoyl-CoA) (r) (ACACT2r), EC 2.3.1.9
   Acetyl-CoA + Butanoyl-CoA ⇌ 3-Oxohexanoyl-CoA + CoA  (cytosol)
   Genes: WP_013960435.1 or WP_013962629.1

23. 3-hydroxyacyl-CoA dehydrogenase (3-oxohexanoyl-CoA) (HACD2), EC 1.1.1.35
   3-Oxohexanoyl-CoA + H+ + NADH ⇌ (S)-3-Hydroxyhexanoyl-CoA + NAD+  (cytosol)
   Genes: WP_013961945.1 or WP_013963238.1

24. 3-hydroxyacyl-CoA dehydrogenase (3-oxohexanoyl-CoA) (HACD2i), EC 1.1.1.35
   (S)-3-Hydroxyhexanoyl-CoA + NAD+ → 3-Oxohexanoyl-CoA + H+ + NADH  (cytosol)
   Genes: WP_013961953.1 or WP_013962269.1

25. Acetyl-CoA C-acyltransferase (hexanoyl-CoA) (r) (ACACT3r), EC 2.3.1.9
   Acetyl-CoA + Hexanoyl-CoA (n-C6:0CoA) ⇌ 3-Oxooctanoyl-CoA + CoA  (cytosol)
   Genes: WP_013960435.1

26. 3-hydroxyacyl-CoA dehydrogenase (3-oxooctanoyl-CoA) (HACD3), EC 1.1.1.35
   3-Oxooctanoyl-CoA + H+ + NADH ⇌ (S)-3-Hydroxyoctanoyl-CoA + NAD+  (cytosol)
   Genes: WP_013961945.1 or WP_013963238.1

27. 3-hydroxyacyl-CoA dehydrogenase (3-oxooctanoyl-CoA) (HACD3i), EC 1.1.1.35
   (S)-3-Hydroxyoctanoyl-CoA + NAD+ → 3-Oxooctanoyl-CoA + H+ + NADH  (cytosol)
   Genes: WP_013961953.1 or WP_013962269.1

28. Acetyl-CoA C-acyltransferase (octanoyl-CoA) (r) (ACACT4r), EC 2.3.1.9
   Acetyl-CoA + Octanoyl-CoA (n-C8:0CoA) ⇌ 3-Oxodecanoyl-CoA + CoA  (cytosol)
   Genes: WP_013960435.1

29. 3-hydroxyacyl-CoA dehydrogenase (3-oxodecanoyl-CoA) (HACD4), EC 1.1.1.35
   3-Oxodecanoyl-CoA + H+ + NADH ⇌ (S)-3-Hydroxydecanoyl-CoA + NAD+  (cytosol)
   Genes: WP_013961945.1 or WP_013963238.1

30. 3-hydroxyacyl-CoA dehydratase (3-hydroxydecanoyl-CoA) (ECOAH4), EC 4.2.1.74
   (S)-3-Hydroxydecanoyl-CoA ⇌ Trans-Dec-2-enoyl-CoA + H2O  (cytosol)
   Genes: WP_011566556.1 or WP_013962835.1 or WP_013963903.1 or WP_013964073.1

31. Acyl-CoA dehydrogenase (decanoyl-CoA) (ACOAD4f), EC 1.3.99.3
   Decanoyl-CoA (n-C10:0CoA) + FAD ⇌ Trans-Dec-2-enoyl-CoA + FADH2  (cytosol)
   Genes: WP_013960438.1 or WP_013960736.1 or WP_044025336.1

32. 3-hydroxyacyl-CoA dehydrogenase (3-oxodecanoyl-CoA) (HACD4i), EC 1.1.1.35
   (S)-3-Hydroxydecanoyl-CoA + NAD+ → 3-Oxodecanoyl-CoA + H+ + NADH  (cytosol)
   Genes: WP_013961953.1 or WP_013962269.1

33. Acetyl-CoA C-acyltransferase (dodecanoyl-CoA) (r) (ACACT6r), EC 2.3.1.9
   Acetyl-CoA + Dodecanoyl-CoA (n-C12:0CoA) ⇌ 3-Oxotetradecanoyl-CoA + CoA  (cytosol)
   Genes: WP_013960435.1

34. 3-hydroxyacyl-CoA dehydrogenase (3-oxotetradecanoyl-CoA) (HACD6), EC 1.1.1.35
   3-Oxotetradecanoyl-CoA + H+ + NADH ⇌ (S)-3-Hydroxytetradecanoyl-CoA + NAD+  (cytosol)
   Genes: WP_013961945.1 or WP_013963238.1

35. 3-hydroxyacyl-CoA dehydrogenase (3-oxotetradecanoyl-CoA) (HACD6i), EC 1.1.1.35
   (S)-3-Hydroxytetradecanoyl-CoA + NAD+ → 3-Oxotetradecanoyl-CoA + H+ + NADH  (cytosol)
   Genes: WP_013961953.1 or WP_013962269.1

36. Acetyl-CoA C-acyltransferase (tetradecanoyl-CoA) (r) (ACACT7r), EC 2.3.1.9
   Acetyl-CoA + Tetradecanoyl-CoA (n-C14:0CoA) ⇌ 3-Oxohexadecanoyl-CoA + CoA  (cytosol)
   Genes: WP_013960435.1

37. 3-hydroxyacyl-CoA dehydrogenase (3-oxohexadecanoyl-CoA) (HACD7), EC 1.1.1.35
   3-Oxohexadecanoyl-CoA + H+ + NADH ⇌ (S)-3-Hydroxyhexadecanoyl-CoA + NAD+  (cytosol)
   Genes: WP_013961945.1 or WP_013963238.1

38. 3-hydroxyacyl-CoA dehydrogenase (3-oxohexadecanoyl-CoA) (HACD7i), EC 1.1.1.35
   (S)-3-Hydroxyhexadecanoyl-CoA + NAD+ → 3-Oxohexadecanoyl-CoA + H+ + NADH  (cytosol)
   Genes: WP_013961953.1 or WP_013962269.1

39. Acetyl-CoA acyltransferase (hexadecanoyl-CoA), (r) (ACACT8r)
   3-Oxooctadecanoyl-CoA + CoA ⇌ Acetyl-CoA + Palmitoyl-CoA (n-C16:0CoA)  (cytosol)
   Genes: WP_013960435.1

40. Acetyl-CoA carboxylase (ACCOAC), EC 6.4.1.2
   Acetyl-CoA + ATP + Bicarbonate → ADP + H+ + Malonyl-CoA + Phosphate  (cytosol)
   Genes: WP_013960179.1 and WP_013961518.1 and WP_013961519.1 and WP_013964032.1

41. Malonyl-CoA-ACP transacylase (MCOATA), EC 2.3.1.86
   Acyl carrier protein + Malonyl-CoA ⇌ CoA + Malonyl-[acyl-carrier protein]  (cytosol)
   Genes: WP_013961329.1 or WP_013961445.1 or (WP_013961329.1 and WP_013961331.1)

42. Fatty acid biosynthesis (n-C12:0) (C120SN)
   Acetoacetyl-ACP + 14 H+ + 4 Malonyl-[acyl-carrier protein] + 10 NADPH → 4 Acyl carrier protein + 4 CO2 + Dodecanoyl-ACP (n-C12:0ACP) + 5 H2O + 10 NADP+  (cytosol)
   Genes: (WP_013960477.1 and WP_013960478.1 and WP_013961330.1 and WP_013962312.1) or (WP_013960478.1 and WP_013961330.1 and WP_013961333.1 and WP_013962312.1)

43. Acetyl-CoA ACP transacylase (ACOATA), EC 2.3.1.86
   Acyl carrier protein + Acetyl-CoA ⇌ Acetyl-ACP + CoA  (cytosol)
   Genes: WP_013960477.1 or WP_013961333.1 or WP_013962277.1 or WP_013962573.1 or (WP_013961331.1 and WP_013962277.1)

44. Beta-ketoacyl-ACP synthase (KAS14), EC 2.3.1.86
   Acetyl-ACP + H+ + Malonyl-[acyl-carrier protein] → Acyl carrier protein + Acetoacetyl-ACP + CO2  (cytosol)
   Genes: WP_013960477.1 or WP_013961333.1 or WP_013961852.1 or WP_013962277.1 or WP_013962573.1 or (WP_013961852.1 and WP_013962277.1)

45. Fatty acid biosynthesis (n-C14:0) (C140SN)
   Acetoacetyl-ACP + 17 H+ + 5 Malonyl-[acyl-carrier protein] + 12 NADPH → 5 Acyl carrier protein + 5 CO2 + 6 H2O + Myristoyl-ACP (n-C14:0ACP) + 12 NADP+  (cytosol)
   Genes: (WP_013960477.1 and WP_013960478.1 and WP_013961330.1 and WP_013962312.1) or (WP_013960478.1 and WP_013961330.1 and WP_013961333.1 and WP_013962312.1)

46. Phosphatidic acid synthase (Ecoli) (PASYN_EC)
   Glycerol 3-phosphate + 0.14 Cis-hexadec-9-enoyl-[acyl-carrier protein] (n-C16:1) + 0.04 Myristoyl-ACP (n-C14:0ACP) + Cis-octadec-11-enoyl-[acyl-carrier protein] (n-C18:1) + 0.72 Palmitoyl-ACP (n-C16:0ACP) + 0.1 Cis-tetradec-7-enoyl-[acyl-carrier protein] (n-C14:1) → 2 Acyl carrier protein + 0.02 Phosphatidate (E.coli)  (cytosol)

47. CDP-Diacylglycerol synthetase (Ecoli) (DASYN_EC)
   CTP + H+ + 0.02 Phosphatidate (E.coli) ⇌ Diphosphate + 0.02 CDPdiacylglycerol (E coli)  (cytosol)
   Genes: WP_044025286.1

48. CDP-Diacylglycerol pyrophostatase (Ecoli) (CDAPPA_EC)
   H2O + 0.02 CDPdiacylglycerol (E coli) → CMP + 2 H+ + 0.02 Phosphatidate (E.coli)  (cytosol)

49. Phosphatidylglycerol synthase (Ecoli) (PGSA_EC)
   Glycerol 3-phosphate + 0.02 CDPdiacylglycerol (E coli) ⇌ CMP + H+ + 0.02 Phosphatidylglycerophosphate (Ecoli)  (cytosol)
   Genes: WP_013960358.1

50. Phosphatidylglycerol phosphate phosphatase (Ecoli) (PGPP_EC), EC 3.1.3.27
   H2O + 0.02 Phosphatidylglycerophosphate (Ecoli) → Phosphate + 0.02 Phosphatidylglycerol (Ecoli)  (cytosol)
   Genes: WP_013961707.1

51. Fatty acid biosynthesis (n-C16:0) (C160SN)
   Acetoacetyl-ACP + 20 H+ + 6 Malonyl-[acyl-carrier protein] + 14 NADPH → 6 Acyl carrier protein + 6 CO2 + 7 H2O + 14 NADP+ + Palmitoyl-ACP (n-C16:0ACP)  (cytosol)
   Genes: (WP_013960477.1 and WP_013960478.1 and WP_013961330.1 and WP_013962312.1) or (WP_013960478.1 and WP_013961330.1 and WP_013961333.1 and WP_013962312.1)

52. 3-hydroxy-myristoyl-ACP synthesis (KAS16)
   Dodecanoyl-ACP (n-C12:0ACP) + 2 H+ + Malonyl-[acyl-carrier protein] + NADPH → (R)-3-Hydroxytetradecanoyl-[acyl-carrier protein] + Acyl carrier protein + CO2 + NADP+  (cytosol)
   Genes: (WP_013960477.1 and WP_013961330.1) or (WP_013961330.1 and WP_013961333.1) or (WP_013961852.1 and WP_013962277.1 and WP_013962630.1) or (WP_013961852.1 and WP_013962277.1 and WP_013963643.1)

53. Beta-ketoacyl-ACP synthase (2) (KAS15), EC 2.3.1.180
   Acetyl-CoA + H+ + Malonyl-[acyl-carrier protein] → Acetoacetyl-ACP + CO2 + CoA  (cytosol)
   Genes: WP_013961333.1 or WP_013962277.1 or WP_013962573.1 or (WP_013961852.1 and WP_013962277.1)

54. Malonyl-ACP decarboxylase (MACPD), EC 4.1.1.87
   H+ + Malonyl-[acyl-carrier protein] → Acetyl-ACP + CO2  (cytosol)
   Genes: WP_013960477.1 or WP_013961333.1 or WP_013961852.1 or WP_013962277.1 or WP_013962573.1

55. Acetyl-CoA C-acyltransferase (decanoyl-CoA) (r) (ACACT5r), EC 2.3.1.9
   3-Oxododecanoyl-CoA + CoA → Acetyl-CoA + Decanoyl-CoA (n-C10:0CoA)  (cytosol)
   Genes: WP_013960435.1

56. 3-hydroxyacyl-CoA dehydrogenase (3-oxododecanoyl-CoA) (HACD5), EC 1.1.1.35
   3-Oxododecanoyl-CoA + H+ + NADH ⇌ (S)-3-Hydroxydodecanoyl-CoA + NAD+  (cytosol)
   Genes: WP_013961945.1 or WP_013963238.1

57. 3-hydroxyacyl-CoA dehydrogenase (3-oxododecanoyl-CoA) (HACD5i), EC 1.1.1.35
   (S)-3-Hydroxydodecanoyl-CoA + NAD+ → 3-Oxododecanoyl-CoA + H+ + NADH  (cytosol)
   Genes: WP_013961953.1 or WP_013962269.1

58. 3-hydroxyacyl-CoA dehydrogenase (3-oxooctadecanoyl-CoA), peroxisomal (HACD8), EC 1.1.1.35
   3-Oxooctadecanoyl-CoA + H+ + NADH ⇌ (S)-3-Hydroxyoctadecanoyl-CoA + NAD+  (cytosol)
   Genes: WP_013961945.1 or WP_013963238.1

59. 3-hydroxyacyl-CoA dehydrogenase (3-oxooctadecanoyl-CoA) (HACD8i), EC 1.1.1.35
   (S)-3-Hydroxyoctadecanoyl-CoA + NAD+ → 3-Oxooctadecanoyl-CoA + H+ + NADH  (cytosol)
   Genes: WP_013961953.1

Genes: WP_013960435.1, WP_013962629.1, WP_013964206.1, WP_013960179.1, WP_013961518.1, WP_013961519.1, WP_013964032.1, WP_013960438.1, WP_013960736.1, WP_044025336.1, WP_013960477.1, WP_013961333.1, WP_013962277.1, WP_013962573.1, WP_013961331.1, WP_013960478.1, WP_013961330.1, WP_013962312.1, WP_013961953.1, WP_013962835.1, WP_013963903.1, WP_044025286.1, WP_011566556.1, WP_013964073.1, WP_013961945.1, WP_013963238.1, WP_013962269.1, WP_013961852.1, WP_013962630.1, WP_013963643.1, WP_044025443.1, WP_013961329.1, WP_013961445.1, WP_013961707.1, WP_013960358.1